Organism: Pedobacter yonginensis. Proteins placed by automatic annotation (unreviewed entries).

Sub-pathway: L-tryptophan from chorismate
Step 3 of 5: phosphoribosylanthranilate isomerase (EC 5.3.1.24). Genes: trpF (DHW03_02070, A0A317EWE6)
  N-(5-phospho-beta-D-ribosyl)anthranilate = 1-(2-carboxyphenylamino)-1-deoxy-D-ribulose 5-phosphate [RHEA:21540]
Step 4 of 5: indole-3-glycerol-phosphate synthase (EC 4.1.1.48). Genes: trpC (DHW03_14625, A0A317EKW7)
  1-(2-carboxyphenylamino)-1-deoxy-D-ribulose 5-phosphate + H(+) = (1S,2R)-1-C-(indol-3-yl)glycerol 3-phosphate + CO2 + H2O [RHEA:23476]
Step 5 of 5: tryptophan synthase (EC 4.2.1.20). Genes: trpA (DHW03_02080, A0A317ERB0), trpB (DHW03_02075, A0A317ETT6)
  (1S,2R)-1-C-(indol-3-yl)glycerol 3-phosphate + L-serine = D-glyceraldehyde 3-phosphate + L-tryptophan + H2O [RHEA:10532]

Pathway: L-tryptophan biosynthesis (amino-acid biosynthesis) in Pedobacter yonginensis.
